5-phospho-alpha-D-ribose 1-diphosphate biosynthesis in Photorhabdus khanii NC19

Class: Metabolic intermediate biosynthesis. Proteins placed by automatic annotation (unreviewed entries).

Sub-pathway: 5-phospho-alpha-D-ribose 1-diphosphate from D-ribose 5-phosphate (route I)
Step 1 of 1: ribose-phosphate diphosphokinase (EC 2.7.6.1). Genes: prs (PTE_02937, W3V7I0)
  D-ribose 5-phosphate + ATP = 5-phospho-alpha-D-ribose 1-diphosphate + AMP + H(+) [RHEA:15609]

Not placed at a step:
Member: phosphopentomutase (EC 5.4.2.7). Genes: deoB (PTE_01138, W3V9L5)
  alpha-D-ribose 1-phosphate = D-ribose 5-phosphate [RHEA:18793]
  2-deoxy-alpha-D-ribose 1-phosphate = 2-deoxy-D-ribose 5-phosphate [RHEA:27658]
